Protein biosynthesis > mRNA quality control > NMD Nonsense-Mediated Decay > SMG1C protein kinase complex > component SMG8
Chlamydomonas reinhardtii, MapMan bin assignment (PLAZA 5.0)

Identifier: 17.3.2.2.2
Parent bin: Protein biosynthesis > mRNA quality control > NMD Nonsense-Mediated Decay > SMG1C protein kinase complex

Genes assigned to this bin (1):
- CHLRE_07g347700v5 (uncharacterized protein)
